Organism: Xenopus tropicalis

Inferred computationally, by protein orthology, from the curated human pathway; names of forms and residue numbers follow that pathway's proteins.

Steps, following the curated links (steps without a link are placed after those that make their inputs):

Reaction 1: crosslinked fibrin multimer + tissue plasminogen activator (one-chain) -> crosslinked fibrin multimer:tissue plasminogen activator (one-chain)
Reaction: fibrin multimer, crosslinked + PLAT(36-562) -> fibrin multimer, crosslinked:tissue plasminogen activator (one-chain)
Location: extracellular region
Where:
  fibrin multimer, crosslinked:tissue plasminogen activator (one-chain) = complex of fibrin multimer, crosslinked, PLAT(36-562)
Evidence (PubMed): 2962641, 6433976, 7199524
Next: step 4, step 2

Reaction 2: fibrin multimer, crosslinked:tissue plasminogen activator (one-chain) + plasminogen activator inhibitor 1 -> fibrin multimer, crosslinked:tissue plasminogen activator (one-chain):plasminogen activator inhibitor 1
Reaction: fibrin multimer, crosslinked:tissue plasminogen activator (one-chain) + SERPINE1 -> fibrin multimer, crosslinked:tissue plasminogen activator (one-chain):plasminogen activator inhibitor 1
Location: extracellular region
Enzyme or catalyst: SERPINE1-like proteins, serine-type endopeptidase inhibitor activity
Where:
  fibrin multimer, crosslinked:tissue plasminogen activator (one-chain):plasminogen activator inhibitor 1 = complex of fibrin multimer, crosslinked:tissue plasminogen activator (one-chain), SERPINE1
  SERPINE1-like proteins = any of SERPINE1, serpine2
Evidence (PubMed): 3109059, 2503541

Reaction 3: histidine-rich glycoprotein:plasminogen <-> histidine-rich glycoprotein + plasminogen
Reaction: histidine-rich glycoprotein:plasminogen -> PLG(20-810) (plg) + Homologues of HRG
Location: extracellular region
Where:
  histidine-rich glycoprotein:plasminogen = complex of PLG(20-810) (plg), Homologues of HRG
  Homologues of HRG = any of fetub, HRG
Evidence (PubMed): 3011081, 9414276, 6448849
Next: step 4

Reaction 4: crosslinked fibrin multimer:tissue plasminogen activator (one-chain) + plasminogen -> crosslinked fibrin multimer:tissue plasminogen activator (one-chain):plasminogen
Reaction: fibrin multimer, crosslinked:tissue plasminogen activator (one-chain) + PLG(20-810) (plg) -> fibrin multimer, crosslinked:tissue plasminogen activator (one-chain):plasminogen
Location: extracellular region
Where:
  fibrin multimer, crosslinked:tissue plasminogen activator (one-chain):plasminogen = complex of fibrin multimer, crosslinked:tissue plasminogen activator (one-chain), PLG(20-810) (plg)
Evidence (PubMed): 2318848, 7199524
Next: step 5

Reaction 5: crosslinked fibrin multimer:tissue plasminogen activator (one-chain):plasminogen -> crosslinked fibrin multimer:tissue plasminogen activator (one-chain) + plasmin
Reaction: fibrin multimer, crosslinked:tissue plasminogen activator (one-chain):plasminogen -> fibrin multimer, crosslinked:tissue plasminogen activator (one-chain) + Plasmin
Location: extracellular region
Enzyme or catalyst: fibrin multimer, crosslinked:tissue plasminogen activator (one-chain):plasminogen, serine-type endopeptidase activity (active unit: PLAT(36-562)) (EC 3.4.21.-)
Where:
  Plasmin = complex of PLG(20-580) (plg), PLG(581-810) (plg)
Evidence (PubMed): 2962641, 2496749, 9886297, 23483454, 7199524, 23193360
Next: step 9, step 6

Reaction 6: crosslinked fibrin multimer:tissue plasminogen activator (one-chain) -> crosslinked fibrin multimer:tissue plasminogen activator (two-chain)
Reaction: fibrin multimer, crosslinked:tissue plasminogen activator (one-chain) -> fibrin multimer, crosslinked:tissue plasminogen activator (two-chain)
Location: extracellular region
Enzyme or catalyst: Plasmin, serine-type endopeptidase activity (EC 3.4.21.-)
Where:
  fibrin multimer, crosslinked:tissue plasminogen activator (two-chain) = complex of fibrin multimer, crosslinked, tissue plasminogen activator (two-chain)
  tissue plasminogen activator (two-chain) = complex of PLAT(36-310), PLAT(311-562)
Evidence (PubMed): 2962641, 2496749
Next: step 10, step 7

Reaction 7: crosslinked fibrin multimer:tissue plasminogen activator (two-chain) + plasminogen -> crosslinked fibrin multimer:tissue plasminogen activator (two-chain):plasminogen
Reaction: PLG(20-810) (plg) + fibrin multimer, crosslinked:tissue plasminogen activator (two-chain) -> fibrin multimer, crosslinked:tissue plasminogen activator (two-chain):plasminogen
Location: extracellular region
Where:
  fibrin multimer, crosslinked:tissue plasminogen activator (two-chain):plasminogen = complex of PLG(20-810) (plg), fibrin multimer, crosslinked:tissue plasminogen activator (two-chain)
Evidence (PubMed): 2962641
Next: step 8

Reaction 8: crosslinked fibrin multimer:tissue plasminogen activator (two-chain):plasminogen -> crosslinked fibrin multimer:tissue plasminogen activator (two-chain) + plasmin
Reaction: fibrin multimer, crosslinked:tissue plasminogen activator (two-chain):plasminogen -> fibrin multimer, crosslinked:tissue plasminogen activator (two-chain) + Plasmin
Location: extracellular region
Enzyme or catalyst: fibrin multimer, crosslinked:tissue plasminogen activator (two-chain):plasminogen, serine-type endopeptidase activity (active unit: tissue plasminogen activator (two-chain)) (EC 3.4.21.-)
Evidence (PubMed): 2962641, 2318848
Next: step 9

Reaction 9: fibrin multimer, crosslinked -> fibrin digestion products (plasmin)
Reaction: fibrin multimer, crosslinked -> fibrin digestion products (plasmin)
Location: extracellular region
Enzyme or catalyst: Plasmin, serine-type endopeptidase activity (EC 3.4.21.-)
Evidence (PubMed): 9330876, 2318848

Reaction 10: fibrin multimer, crosslinked:tissue plasminogen activator (two-chain) + plasminogen activator inhibitor 1 -> fibrin multimer, crosslinked:tissue plasminogen activator (two-chain):plasminogen activator inhibitor 1
Reaction: SERPINE1 + fibrin multimer, crosslinked:tissue plasminogen activator (two-chain) -> fibrin multimer, crosslinked:tissue plasminogen activator (two-chain):plasminogen activator inhibitor 1
Location: extracellular region
Enzyme or catalyst: SERPINE1-like proteins, serine-type endopeptidase inhibitor activity
Where:
  fibrin multimer, crosslinked:tissue plasminogen activator (two-chain):plasminogen activator inhibitor 1 = complex of SERPINE1, fibrin multimer, crosslinked:tissue plasminogen activator (two-chain)
Evidence (PubMed): 3109059, 2503541

Reaction 11: PLG(20-810) binds aprotinin
Reaction: BPTI (6570) + fibrin multimer, crosslinked:tissue plasminogen activator (one-chain):plasminogen -> PLG(20-810):aprotinin
Location: extracellular region
Where:
  PLG(20-810):aprotinin = complex of BPTI (6570), fibrin multimer, crosslinked:tissue plasminogen activator (one-chain):plasminogen
Evidence (PubMed): 33143316, 15277296, 17666018

Reaction 12: PLG(20-810) binds anti-fibrinolytics
Reaction: fibrin multimer, crosslinked:tissue plasminogen activator (one-chain):plasminogen + anti-fibrinolytics -> PLG(20-810):anti-fibrinolytics
Location: extracellular region
Where:
  anti-fibrinolytics = any of CL-65336, EACA
  CL-65336 = tranexamic acid [Guide to Pharmacology:6573]
  EACA = 6-aminocaproic acid [Guide to Pharmacology:6574]
  PLG(20-810):anti-fibrinolytics = complex of fibrin multimer, crosslinked:tissue plasminogen activator (one-chain):plasminogen, anti-fibrinolytics
Evidence (PubMed): 12007600, 24900876, 17666018

Reaction 13: histidine-rich glycoprotein + plasminogen <-> histidine-rich glycoprotein:plasminogen
Reaction: PLG(20-810) (plg) + Homologues of HRG -> histidine-rich glycoprotein:plasminogen
Location: extracellular region
Evidence (PubMed): 3011081, 9414276, 6448849

Reaction 14: plasminogen + histidine-rich glycoprotein -> plasminogen:histidine-rich glycoprotein
Reaction: PLG(20-810) (plg) [extracellular region] + Homologues of HRG [plasma membrane] -> PLG(20-810):HRG [plasma membrane]
Positive regulators: Zn2+ [extracellular region]
Where:
  PLG(20-810):HRG = complex of PLG(20-810) (plg), Homologues of HRG
Evidence (PubMed): 15220341

Participating genes (7): 6570, fetub, hrg, plat, plg, serpine1, serpine2

Pathway: Dissolution of Fibrin Clot
Reactome R-XTR-75205; GO: fibrinolysis (GO:0042730)

Parent pathway: Hemostasis

Evidence (PubMed): 9330876, 11460480, 10853003